Vitamin B6 metabolism in Kineothrix alysoides
Subsystem of Clostridium_sp__KNHs209_SEED_model (LuisSoares/MMinte), a genome-scale metabolic model of Kineothrix alysoides. It holds 9 reactions and 5 genes.
The model file names no subsystems; reactions are grouped by the subsystem or pathway that their identifiers have in BiGG, VMH, KEGG or MetaCyc, so a group may be only a fragment of its pathway.

1. D-erythrose 4-phosphate:NAD+ oxidoreductase (rxn01331_c0), EC 1.2.1.72
   H2O + NAD + D-Erythrose4-phosphate -> NADH + 2 H+ + 4-Phosphoerythronate  (cytosol_0)
   Genes: fig|1469948.3.peg.1477

2. ATP:pyridoxal 5'-phosphotransferase (rxn00124_c0), EC 2.7.1.35
   ATP + Pyridoxal <-> ADP + Pyridoxal phosphate + H+  (cytosol_0)
   Genes: fig|1469948.3.peg.4332

3. O-Phospho-4-hydroxy-L-threonine phospho-lyase (adding water) (rxn03446_c0), EC 4.2.3.1
   H2O + 4-(Phosphonooxy)-threonine -> Phosphate + 4-Hydroxy-L-threonine  (cytosol_0)
   Genes: fig|1469948.3.peg.968

4. ATP pyridoxine 5 phosphotransferase (rxn01396_c0), EC 2.7.1.-, 2.7.1.35
   ATP + Pyridoxol <-> ADP + H+ + Pyridoxine phosphate  (cytosol_0)
   Genes: fig|1469948.3.peg.4332

5. Pyridoxine 5-phosphate:oxygen oxidoreductase (deaminating) (rxn00209_c0), EC 1.4.3.5
   O2 + Pyridoxine phosphate -> Pyridoxal phosphate + H2O2  (cytosol_0)
   Genes: fig|1469948.3.peg.4105

6. ATP:pyridoxal 5'-phosphotransferase (rxn01807_c0), EC 2.7.1.35
   ATP + PM <-> ADP + H+ + Pyridoxamine phosphate  (cytosol_0)
   Genes: fig|1469948.3.peg.4332

7. Pyridoxamine-5'-phosphate:oxygen oxidoreductase (deaminating) (rxn00208_c0), EC 1.4.3.5
   H2O + O2 + Pyridoxamine phosphate -> NH3 + Pyridoxal phosphate + H2O2  (cytosol_0)
   Genes: fig|1469948.3.peg.4105

8. O-Phospho-4-hydroxy-L-threonine:2-oxoglutarate aminotransferase (rxn03445_c0), EC 2.6.1.52
   2-Oxoglutarate + 4-(Phosphonooxy)-threonine <-> L-Glutamate + 2-Oxo-3-hydroxy-4-phosphobutanoate  (cytosol_0)
   Genes: fig|1469948.3.peg.1062

9. Pyridoxal 5 phosphate synthase (rxn05144_c0)
   L-Glutamine + Glyceraldehyde3-phosphate + D-Ribulose5-phosphate -> H+ + 3 H2O + Pyridoxal phosphate + L-Glutamate + Phosphate  (cytosol_0)
   Genes: unknown gene

Genes: fig|1469948.3.peg.1477, fig|1469948.3.peg.4105, fig|1469948.3.peg.4332, fig|1469948.3.peg.968, fig|1469948.3.peg.1062